# Folate biosynthesis - Candidatus Caldarchaeum subterraneum
KEGG pathway csu00790
Organism: Candidatus Caldarchaeum subterraneum (Prokaryotes > Archaea > Nitrososphaerota > Caldarchaeum)
Derived from the reference map by orthology, which does not show that the pathway is active here.
Class: Metabolism > Metabolism of cofactors and vitamins

[Molybdenum cofactor biosynthesis, GTP => molybdenum cofactor (module M00880, partly present)]
1) GTP => (8S)-3',8-Cyclo-7,8-dihydroguanosine 5'-triphosphate. Reaction R09394. No gene is listed for this step.
2) (8S)-3',8-Cyclo-7,8-dihydroguanosine 5'-triphosphate => Precursor Z. (8S)-3',8-Cyclo-7,8-dihydroguanosine 5'-triphosphate + H2O <=> Precursor Z + Diphosphate (R11372, EC 4.6.1.17). Catalysed by cyclic pyranopterin monophosphate synthase: CSUB_C1607.
3) Precursor Z => Molybdopterin. Precursor Z + 2 Thiocarboxy-[sulfur-carrier protein] <=> Molybdopterin + 2 Sulfur-carrier protein (R09395, EC 2.8.1.12). Catalysed by molybdopterin synthase catalytic subunit: CSUB_C1602.
4) Molybdopterin => Adenylated molybdopterin. ATP + Molybdopterin <=> Diphosphate + Adenylated molybdopterin (R09726, EC 2.7.7.75). Catalysed by molybdopterin adenylyltransferase: CSUB_C1606.
5) Adenylated molybdopterin => Molybdoenzyme molybdenum cofactor. Adenylated molybdopterin + Molybdate <=> Molybdoenzyme molybdenum cofactor + AMP + H2O (R09735, EC 2.10.1.1). Catalysed by molybdopterin molybdotransferase: CSUB_C1191, CSUB_C1192, CSUB_C1564.

[Further reactions]
- 7,8-Dihydroneopterin => 6-(Hydroxymethyl)-7,8-dihydropterin. 7,8-Dihydroneopterin <=> Glycolaldehyde + 6-(Hydroxymethyl)-7,8-dihydropterin (R03504, EC 4.1.2.25). Catalysed by dihydroneopterin aldolase: CSUB_C0011.
- 6-(Hydroxymethyl)-7,8-dihydropterin => 6-Hydroxymethyl-7,8-dihydropterin diphosphate. ATP + 6-(Hydroxymethyl)-7,8-dihydropterin <=> AMP + 6-Hydroxymethyl-7,8-dihydropterin diphosphate (R03503, EC 2.7.6.3). Catalysed by 2-amino-4-hydroxy-6-hydroxymethyldihydropteridine diphosphokinase: CSUB_C0905.
- 7,8-Dihydroneopterin 3'-triphosphate => 6-Carboxy-5,6,7,8-tetrahydropterin. 7,8-Dihydroneopterin 3'-triphosphate + H2O <=> 6-Carboxy-5,6,7,8-tetrahydropterin + Acetaldehyde + Triphosphate (R09959, EC 4.1.2.50). Catalysed by 6-pyruvoyltetrahydropterin/6-carboxytetrahydropterin synthase: CSUB_C1681.
- 7-Carboxy-7-carbaguanine => 7-Cyano-7-carbaguanine. 2 ATP + Ammonia + 7-Carboxy-7-carbaguanine <=> 2 AMP + 2 Diphosphate + 7-Cyano-7-carbaguanine (R09978, EC 6.3.4.20). Catalysed by 7-cyano-7-deazaguanine synthase: CSUB_C1682.
- 7,8-Dihydroneopterin 3'-triphosphate => 6-Pyruvoyltetrahydropterin. 7,8-Dihydroneopterin 3'-triphosphate <=> 6-Pyruvoyltetrahydropterin + Triphosphate (R04286, EC 4.2.3.12). Catalysed by 6-pyruvoyltetrahydropterin/6-carboxytetrahydropterin synthase: CSUB_C1681.
- GTP => 7,8-Dihydroneopterin 2',3'-cyclic phosphate. GTP + H2O <=> 7,8-Dihydroneopterin 2',3'-cyclic phosphate + Formate + Diphosphate (R10348, EC 3.5.4.39). Catalysed by GTP cyclohydrolase IV: CSUB_C0906.
- 4a-Hydroxytetrahydrobiopterin => Dihydrobiopterin. 4a-Hydroxytetrahydrobiopterin <=> Dihydrobiopterin + H2O (R04734, EC 4.2.1.96). Catalysed by 4a-hydroxytetrahydrobiopterin dehydratase: CSUB_C0923, CSUB_C1417.
- Molybdoenzyme molybdenum cofactor => Cytidylyl molybdenum cofactor. Molybdoenzyme molybdenum cofactor + CTP <=> Cytidylyl molybdenum cofactor + Diphosphate (R11582, EC 2.7.7.76). Catalysed by molybdenum cofactor cytidylyltransferase: CSUB_C1438.
- 5-Phospho-alpha-D-ribose 1-diphosphate + 4-Hydroxybenzoate => 4-(beta-D-Ribofuranosyl)phenol 5'-phosphate. 5-Phospho-alpha-D-ribose 1-diphosphate + 4-Hydroxybenzoate <=> 4-(beta-D-Ribofuranosyl)phenol 5'-phosphate + CO2 + Diphosphate (R11102, EC 2.4.2.54). Catalysed by beta-ribofuranosylaminobenzene 5'-phosphate synthase: CSUB_C1261.
